L-histidine degradation into L-glutamate in Saccharothrix variisporea

Class: Amino-acid degradation. Proteins placed by automatic annotation (unreviewed entries).

Sub-pathway: N-formimidoyl-L-glutamate from L-histidine
Step 1 of 3: histidine ammonia-lyase (EC 4.3.1.3). Genes: DFJ66_5800 (A0A495XH23)
  L-histidine = trans-urocanate + NH4(+) [RHEA:21232]
Step 2 of 3: urocanate hydratase (EC 4.2.1.49). Genes: hutU (DFJ66_5801, A0A495XEP4)
  4-imidazolone-5-propanoate = trans-urocanate + H2O [RHEA:13101]
Step 3 of 3: imidazolonepropionase (EC 3.5.2.7). Genes: hutI (DFJ66_5804, A0A495XE05)
  4-imidazolone-5-propanoate + H2O = N-formimidoyl-L-glutamate [RHEA:23660]
